One subsystem of Psychrobacter_glaciei_S2_bc02_testmultiplegenomes (TheMEMOLab/SalmonMicrobialGenomeAtlas_SMGA), a genome-scale metabolic model of Psychrobacter glaciei: 19 reactions and 33 genes.

1. aldehyde dehydrogenase (aminoacetaldehyde, nad[c])
   Aminoacetaldehyde + H2O + NAD+ ⇌ Glycine + 2 H+ + NADH  (cytosol)
   Genes: Psychrobacter_glaciei_S2_bc02__testmultiplegenomes.RAST.CDS.39 or Psychrobacter_glaciei_S2_bc02__testmultiplegenomes.RAST.CDS.1165 or Psychrobacter_glaciei_S2_bc02__testmultiplegenomes.RAST.CDS.723 or Psychrobacter_glaciei_S2_bc02__testmultiplegenomes.RAST.CDS.184 or Psychrobacter_glaciei_S2_bc02__testmultiplegenomes.RAST.CDS.183 or Psychrobacter_glaciei_S2_bc02__testmultiplegenomes.RAST.CDS.3166

2. acetate kinase, EC 2.7.2.1, 2.7.2.15
   Acetate + ATP ⇌ Acetyl phosphate + ADP  (cytosol)
   Genes: Psychrobacter_glaciei_S2_bc02__testmultiplegenomes.RAST.CDS.2313 or Psychrobacter_glaciei_S2_bc02__testmultiplegenomes.RAST.CDS.2312

3. phosphotransacetylase, EC 2.3.1.8
   Acetyl-CoA + phosphate ⇌ Acetyl phosphate + CoA  (cytosol)
   Genes: Psychrobacter_glaciei_S2_bc02__testmultiplegenomes.RAST.CDS.2310 or Psychrobacter_glaciei_S2_bc02__testmultiplegenomes.RAST.CDS.2311

4. alcohol dehydrogenase (glycerol), EC 1.1.1.21, 1.1.1.72
   D-Glyceraldehyde + H+ + NADH ⇌ Glycerol + NAD+  (cytosol)
   Genes: Psychrobacter_glaciei_S2_bc02__testmultiplegenomes.RAST.CDS.1864 or Psychrobacter_glaciei_S2_bc02__testmultiplegenomes.RAST.CDS.351 or Psychrobacter_glaciei_S2_bc02__testmultiplegenomes.RAST.CDS.1812 or Psychrobacter_glaciei_S2_bc02__testmultiplegenomes.RAST.CDS.624

5. alcohol dehydrogenase (butanol), EC 1.1.1, 1.1.1.-
   butanol + NAD+ ⇌ Butanal + H+ + NADH  (cytosol)
   Genes: Psychrobacter_glaciei_S2_bc02__testmultiplegenomes.RAST.CDS.37

6. alcohol dehydrogenase Propanal
   H+ + NADH + Propanal ⇌ NAD+ + 1-Propanol  (cytosol)
   Genes: Psychrobacter_glaciei_S2_bc02__testmultiplegenomes.RAST.CDS.1812 or Psychrobacter_glaciei_S2_bc02__testmultiplegenomes.RAST.CDS.1864 or Psychrobacter_glaciei_S2_bc02__testmultiplegenomes.RAST.CDS.351 or Psychrobacter_glaciei_S2_bc02__testmultiplegenomes.RAST.CDS.624

7. Aldose Reductase (Methylglyoxal), EC 1.1.1, 1.1.1.-
   H+ + methylglyoxal + NADPH → hydroxyacetone + NADP+  (cytosol)
   Genes: Psychrobacter_glaciei_S2_bc02__testmultiplegenomes.RAST.CDS.37

8. Lactaldehyde Dehydrogenase, EC 1.2.1.22
   H2O + (S)-lactaldehyde + NAD+ → 2 H+ + L-lactate + NADH  (cytosol)
   Genes: Psychrobacter_glaciei_S2_bc02__testmultiplegenomes.RAST.CDS.274 or Psychrobacter_glaciei_S2_bc02__testmultiplegenomes.RAST.CDS.913 or Psychrobacter_glaciei_S2_bc02__testmultiplegenomes.RAST.CDS.275

9. Malic Enzyme (NADP), EC 1.1.1.40
   L-malate + NADP+ → CO2 + NADPH + Pyruvate  (cytosol)
   Genes: Psychrobacter_glaciei_S2_bc02__testmultiplegenomes.RAST.CDS.17

10. 2-aceto-2-hydroxybutanoate synthase, EC 2.2.1.6
   2-Oxobutanoate + H+ + Pyruvate → (S)-2-Aceto-2-hydroxybutanoate + CO2  (cytosol)
   Genes: Psychrobacter_glaciei_S2_bc02__testmultiplegenomes.RAST.CDS.2756 or Psychrobacter_glaciei_S2_bc02__testmultiplegenomes.RAST.CDS.2757

11. D-Lactate Dehydrogenase, EC 1.1.1.28
   D-lactate + NAD+ ⇌ H+ + NADH + Pyruvate  (cytosol)
   Genes: Psychrobacter_glaciei_S2_bc02__testmultiplegenomes.RAST.CDS.3164

12. pyruvate dehydrogenase, EC 1.2.1, 1.2.1.51, 1.2.4.1
   CoA + NAD+ + Pyruvate → Acetyl-CoA + CO2 + NADH  (cytosol)
   Genes: (Psychrobacter_glaciei_S2_bc02__testmultiplegenomes.RAST.CDS.3100 or Psychrobacter_glaciei_S2_bc02__testmultiplegenomes.RAST.CDS.3099) or Psychrobacter_glaciei_S2_bc02__testmultiplegenomes.RAST.CDS.766 or Psychrobacter_glaciei_S2_bc02__testmultiplegenomes.RAST.CDS.765

13. acetaldehyde dehydrogenase (acetylating), EC 1.2.1.10
   Acetaldehyde + CoA + NAD+ ⇌ Acetyl-CoA + H+ + NADH  (cytosol)
   Genes: Psychrobacter_glaciei_S2_bc02__testmultiplegenomes.RAST.CDS.624 or Psychrobacter_glaciei_S2_bc02__testmultiplegenomes.RAST.CDS.351 or Psychrobacter_glaciei_S2_bc02__testmultiplegenomes.RAST.CDS.1864 or Psychrobacter_glaciei_S2_bc02__testmultiplegenomes.RAST.CDS.1812

14. Acetyl-CoA:carbon-dioxide ligase (ADP-forming)
   Acetyl-CoA + Carboxybiotin-carboxyl-carrier protein → Holocarboxylase (biotin covalent bound to Lys residue of apoC) + Malonyl-CoA  (cytosol)
   Genes: Psychrobacter_glaciei_S2_bc02__testmultiplegenomes.RAST.CDS.2695 and Psychrobacter_glaciei_S2_bc02__testmultiplegenomes.RAST.CDS.2231

15. pyruvate decarboxylase, EC 4.1.1.1
   H+ + Pyruvate → Acetaldehyde + CO2  (cytosol)
   Genes: Psychrobacter_glaciei_S2_bc02__testmultiplegenomes.RAST.CDS.3158

16. phosphoenolpyruvate carboxylase, reversible
   H+ + Oxaloacetate + phosphate ⇌ CO2 + H2O + Phosphoenolpyruvate  (cytosol)
   Genes: Psychrobacter_glaciei_S2_bc02__testmultiplegenomes.RAST.CDS.217 or Psychrobacter_glaciei_S2_bc02__testmultiplegenomes.RAST.CDS.216

17. Hydroxyacylglutathione Hydrolase, EC 3.1.2.6
   H2O + (R)-S-lactoylglutathionate(1-) → Reduced glutathione + H+ + D-lactate  (cytosol)
   Genes: Psychrobacter_glaciei_S2_bc02__testmultiplegenomes.RAST.CDS.628

18. Lactoylglutathione Lyase, EC 4.4.1.5
   Reduced glutathione + methylglyoxal → (R)-S-lactoylglutathionate(1-)  (cytosol)
   Genes: Psychrobacter_glaciei_S2_bc02__testmultiplegenomes.RAST.CDS.2345

19. D-lactate dehydrogenase
   D-lactate + Ubiquinone-8 → Pyruvate + Ubiquinol-8  (cytosol)
   Genes: Psychrobacter_glaciei_S2_bc02__testmultiplegenomes.RAST.CDS.3164

Subsystem: Pyruvate metabolism